A KEGG organism pathway
Organism: Maize bushy stunt phytoplasma (Prokaryotes > Bacteria > Mycoplasmatota > Phytoplasma)
Derived from the reference map by orthology, which does not show that the pathway is active here.

## Reaction sequence 1
1. Acetyl-CoA <=> Acetyl phosphate. Acetyl-CoA + Orthophosphate <=> CoA + Acetyl phosphate (R00230, EC 2.3.1.8). Catalysed by putative phosphotransacetylase: pduL (MBSPM3_v1c5060).
2. Acetyl phosphate <=> Acetate. ATP + Acetate <=> ADP + Acetyl phosphate (R00315, EC 2.7.2.1). Catalysed by acetate kinase: ackA (MBSPM3_v1c4290).

The pathway described above: Taurine and hypotaurine metabolism - Maize bushy stunt phytoplasma
KEGG pathway mbp00430
Class: Metabolism > Metabolism of other amino acids

## Modules complete in this genome
  Phosphate acetyltransferase-acetate kinase pathway, acetyl-CoA => acetate (M00579)
